Heme biosynthesis in Desulfotalea psychrophila LSv54

Genome GCF_000025945.1 (Thermodesulfobacteriota); 11 of 14 orthologous groups present.

- GlnS, Glutamyl-tRNA synthetase (COG0008; EC 6.1.1.17): DP_RS13895 (WP_041278044.1, 491 aa), DP_RS13900 (WP_011189979.1, 569 aa)
- HemA, Glutamyl-tRNA reductase (COG0373; EC 1.2.1.70): DP_RS15575 (WP_011190320.1, 426 aa)
- HemL, Glutamate-1-semialdehyde aminotransferase (COG0001; EC 5.4.3.8): DP_RS04140 (WP_011188057.1, 430 aa)
- HemB, Delta-aminolevulinic acid dehydratase (porphobilinogen synthase) (COG0113; EC 4.2.1.24): DP_RS14310 (WP_011190065.1, 326 aa)
- HemC, Porphobilinogen deaminase (COG0181; EC 2.5.1.61): DP_RS03000 (WP_011187847.1, 313 aa)
- HemD, Uroporphyrinogen-III synthase (COG1587; EC 4.2.1.75): DP_RS08835 (WP_011188975.1, 520 aa)
- HemE, Uroporphyrinogen-III decarboxylase (COG0407; EC 4.1.1.37): DP_RS06465 (WP_011188521.1, 339 aa)
- HemN, Coproporphyrinogen III oxidase, SAM-dependent (COG0635; EC 1.3.98.3): DP_RS03605 (WP_041277591.1, 375 aa)
- HemY, Protoporphyrinogen IX oxidase (COG1232; EC 1.3.3.4): DP_RS01380 (WP_011187522.1, 465 aa)
- HemH, Protoheme ferro-lyase (ferrochelatase) (COG0276; EC 4.99.1.1): DP_RS05445 (WP_011188328.1, 320 aa)
- CysG2, Siroheme synthase (precorrin-2 oxidase/ferrochelatase domain) (COG1648; EC 1.3.1.76): DP_RS15585 (WP_011190322.1, 225 aa)
Not found in this genome: HemF (COG0408), FldA (COG0716), HemJ (COG1981)
